Pathway: Fatty acid biosynthesis - Shinella oryzae
KEGG pathway soj00061
Organism: Shinella oryzae (Prokaryotes > Bacteria > Alphaproteobacteria > Shinella)
Genes are placed on KEGG's reference pathway by orthology. The organism may not use every step.
Only part of this genome's gene assignments is listed here.
Class: Metabolism > Lipid metabolism

Fatty acid biosynthesis, elongation (module M00083, complete in this genome)
(1) Acetyl-[acyl-carrier protein] + Malonyl-[acyl-carrier protein] => Acetoacetyl-[acp]. Acetyl-[acyl-carrier protein] + Malonyl-[acyl-carrier protein] <=> Acetoacetyl-[acp] + CO2 + Acyl-carrier protein (R04355, EC 2.3.1.41). Catalysed by 3-oxoacyl-[acyl-carrier-protein] synthase I: fabB (K6301_01305).
(2) Acetoacetyl-[acp] <=> (3R)-3-Hydroxybutanoyl-[acyl-carrier protein]. (3R)-3-Hydroxybutanoyl-[acyl-carrier protein] + NADP+ <=> Acetoacetyl-[acp] + NADPH + H+ (R04533, EC 1.1.1.100). Catalysed by 3-oxoacyl-[acyl-carrier protein] reductase: K6301_13040, K6301_18180, K6301_21740.
(3) (3R)-3-Hydroxybutanoyl-[acyl-carrier protein] <=> But-2-enoyl-[acyl-carrier protein]. (3R)-3-Hydroxybutanoyl-[acyl-carrier protein] <=> But-2-enoyl-[acyl-carrier protein] + H2O (R04428, EC 4.2.1.59). Catalysed by 3-hydroxyacyl-[acyl-carrier protein] dehydratase / trans-2-decenoyl-[acyl-carrier protein] isomerase: fabA (K6301_01310).
(4) But-2-enoyl-[acyl-carrier protein] <=> Butyryl-[acp]. Butyryl-[acp] + NAD+ <=> But-2-enoyl-[acyl-carrier protein] + NADH + H+ (R04429, EC 1.3.1.9). Catalysed by enoyl-[acyl-carrier protein] reductase I: fabI (K6301_01300), fabI (K6301_02780). Alternatively: Butyryl-[acp] + NADP+ <=> But-2-enoyl-[acyl-carrier protein] + NADPH + H+ (R04430, EC 1.3.1.10). Catalysed by enoyl-[acyl-carrier protein] reductase I: fabI.
(5) Butyryl-[acp] + Malonyl-[acyl-carrier protein] => 3-Oxohexanoyl-[acp]. Butyryl-[acp] + Malonyl-[acyl-carrier protein] <=> 3-Oxohexanoyl-[acp] + CO2 + Acyl-carrier protein (R04952, EC 2.3.1.41). Catalysed by 3-oxoacyl-[acyl-carrier-protein] synthase I: fabB.
(6) 3-Oxohexanoyl-[acp] <=> (3R)-3-Hydroxyhexanoyl-[acyl-carrier protein]. (3R)-3-Hydroxyhexanoyl-[acyl-carrier protein] + NADP+ <=> 3-Oxohexanoyl-[acp] + NADPH + H+ (R04953, EC 1.1.1.100). Catalysed by 3-oxoacyl-[acyl-carrier protein] reductase: K6301_13040, K6301_18180, K6301_21740.
(7) (3R)-3-Hydroxyhexanoyl-[acyl-carrier protein] <=> trans-Hex-2-enoyl-[acp]. (3R)-3-Hydroxyhexanoyl-[acyl-carrier protein] <=> trans-Hex-2-enoyl-[acp] + H2O (R04954, EC 4.2.1.59). Catalysed by 3-hydroxyacyl-[acyl-carrier protein] dehydratase / trans-2-decenoyl-[acyl-carrier protein] isomerase: fabA.
(8) trans-Hex-2-enoyl-[acp] <=> Hexanoyl-[acp]. Hexanoyl-[acp] + NAD+ <=> trans-Hex-2-enoyl-[acp] + NADH + H+ (R04955, EC 1.3.1.9). Catalysed by enoyl-[acyl-carrier protein] reductase I: fabI. Alternatively: Hexanoyl-[acp] + NADP+ <=> trans-Hex-2-enoyl-[acp] + NADPH + H+ (R04956, EC 1.3.1.10). Catalysed by enoyl-[acyl-carrier protein] reductase I: fabI.
(9) Hexanoyl-[acp] + Malonyl-[acyl-carrier protein] => 3-Oxooctanoyl-[acp]. Hexanoyl-[acp] + Malonyl-[acyl-carrier protein] <=> 3-Oxooctanoyl-[acp] + CO2 + Acyl-carrier protein (R04957, EC 2.3.1.41). Catalysed by 3-oxoacyl-[acyl-carrier-protein] synthase I: fabB.
(10) 3-Oxooctanoyl-[acp] <=> (3R)-3-Hydroxyoctanoyl-[acyl-carrier protein]. (3R)-3-Hydroxyoctanoyl-[acyl-carrier protein] + NADP+ <=> 3-Oxooctanoyl-[acp] + NADPH + H+ (R04536, EC 1.1.1.100). Catalysed by 3-oxoacyl-[acyl-carrier protein] reductase: K6301_13040, K6301_18180, K6301_21740.
(11) (3R)-3-Hydroxyoctanoyl-[acyl-carrier protein] <=> trans-Oct-2-enoyl-[acp]. (3R)-3-Hydroxyoctanoyl-[acyl-carrier protein] <=> trans-Oct-2-enoyl-[acp] + H2O (R04537, EC 4.2.1.59). Catalysed by 3-hydroxyacyl-[acyl-carrier protein] dehydratase / trans-2-decenoyl-[acyl-carrier protein] isomerase: fabA.
(12) trans-Oct-2-enoyl-[acp] <=> Octanoyl-[acp]. Octanoyl-[acp] + NAD+ <=> trans-Oct-2-enoyl-[acp] + NADH + H+ (R04958, EC 1.3.1.9). Catalysed by enoyl-[acyl-carrier protein] reductase I: fabI. Alternatively: Octanoyl-[acp] + NADP+ <=> trans-Oct-2-enoyl-[acp] + NADPH + H+ (R04959, EC 1.3.1.10). Catalysed by enoyl-[acyl-carrier protein] reductase I: fabI.
(13) Octanoyl-[acp] + Malonyl-[acyl-carrier protein] => 3-Oxodecanoyl-[acp]. Octanoyl-[acp] + Malonyl-[acyl-carrier protein] <=> 3-Oxodecanoyl-[acp] + CO2 + Acyl-carrier protein (R04960, EC 2.3.1.41). Catalysed by 3-oxoacyl-[acyl-carrier-protein] synthase I: fabB.
(14) 3-Oxodecanoyl-[acp] <=> (3R)-3-Hydroxydecanoyl-[acyl-carrier protein]. (3R)-3-Hydroxydecanoyl-[acyl-carrier protein] + NADP+ <=> 3-Oxodecanoyl-[acp] + NADPH (R04534, EC 1.1.1.100). Catalysed by 3-oxoacyl-[acyl-carrier protein] reductase: K6301_13040, K6301_18180, K6301_21740.
(15) (3R)-3-Hydroxydecanoyl-[acyl-carrier protein] <=> trans-Dec-2-enoyl-[acp]. (3R)-3-Hydroxydecanoyl-[acyl-carrier protein] <=> trans-Dec-2-enoyl-[acp] + H2O (R04535, EC 4.2.1.59). Catalysed by 3-hydroxyacyl-[acyl-carrier protein] dehydratase / trans-2-decenoyl-[acyl-carrier protein] isomerase: fabA.
(16) trans-Dec-2-enoyl-[acp] <=> Decanoyl-[acp]. Decanoyl-[acp] + NAD+ <=> trans-Dec-2-enoyl-[acp] + NADH + H+ (R04961, EC 1.3.1.9). Catalysed by enoyl-[acyl-carrier protein] reductase I: fabI. Alternatively: Decanoyl-[acp] + NADP+ <=> trans-Dec-2-enoyl-[acp] + NADPH + H+ (R04962, EC 1.3.1.10). Catalysed by enoyl-[acyl-carrier protein] reductase I: fabI.
(17) Decanoyl-[acp] + Malonyl-[acyl-carrier protein] => 3-Oxododecanoyl-[acp]. Decanoyl-[acp] + Malonyl-[acyl-carrier protein] <=> 3-Oxododecanoyl-[acp] + CO2 + Acyl-carrier protein (R04963, EC 2.3.1.41). Catalysed by 3-oxoacyl-[acyl-carrier-protein] synthase I: fabB.
(18) 3-Oxododecanoyl-[acp] <=> (3R)-3-Hydroxydodecanoyl-[acyl-carrier protein]. (3R)-3-Hydroxydodecanoyl-[acyl-carrier protein] + NADP+ <=> 3-Oxododecanoyl-[acp] + NADPH + H+ (R04964, EC 1.1.1.100). Catalysed by 3-oxoacyl-[acyl-carrier protein] reductase: K6301_13040, K6301_18180, K6301_21740.
(19) (3R)-3-Hydroxydodecanoyl-[acyl-carrier protein] <=> trans-Dodec-2-enoyl-[acp]. (3R)-3-Hydroxydodecanoyl-[acyl-carrier protein] <=> trans-Dodec-2-enoyl-[acp] + H2O (R04965, EC 4.2.1.59). Catalysed by 3-hydroxyacyl-[acyl-carrier protein] dehydratase / trans-2-decenoyl-[acyl-carrier protein] isomerase: fabA.
(20) trans-Dodec-2-enoyl-[acp] <=> Dodecanoyl-[acyl-carrier protein]. Dodecanoyl-[acyl-carrier protein] + NAD+ <=> trans-Dodec-2-enoyl-[acp] + NADH + H+ (R04724, EC 1.3.1.9). Catalysed by enoyl-[acyl-carrier protein] reductase I: fabI. Alternatively: Dodecanoyl-[acyl-carrier protein] + NADP+ <=> trans-Dodec-2-enoyl-[acp] + NADPH + H+ (R04725, EC 1.3.1.10). Catalysed by enoyl-[acyl-carrier protein] reductase I: fabI.
(21) Dodecanoyl-[acyl-carrier protein] + Malonyl-[acyl-carrier protein] => 3-Oxotetradecanoyl-[acp]. Dodecanoyl-[acyl-carrier protein] + Malonyl-[acyl-carrier protein] <=> 3-Oxotetradecanoyl-[acp] + CO2 + Acyl-carrier protein (R04726, EC 2.3.1.41). Catalysed by 3-oxoacyl-[acyl-carrier-protein] synthase I: fabB.
(22) 3-Oxotetradecanoyl-[acp] <=> (3R)-3-Hydroxytetradecanoyl-[acyl-carrier protein]. (3R)-3-Hydroxytetradecanoyl-[acyl-carrier protein] + NADP+ <=> 3-Oxotetradecanoyl-[acp] + NADPH + H+ (R04566, EC 1.1.1.100). Catalysed by 3-oxoacyl-[acyl-carrier protein] reductase: K6301_13040, K6301_18180, K6301_21740.
(23) (3R)-3-Hydroxytetradecanoyl-[acyl-carrier protein] <=> trans-Tetradec-2-enoyl-[acp]. (3R)-3-Hydroxytetradecanoyl-[acyl-carrier protein] <=> trans-Tetradec-2-enoyl-[acp] + H2O (R04568, EC 4.2.1.59). Catalysed by 3-hydroxyacyl-[acyl-carrier protein] dehydratase / trans-2-decenoyl-[acyl-carrier protein] isomerase: fabA.
(24) trans-Tetradec-2-enoyl-[acp] <=> Tetradecanoyl-[acp]. Tetradecanoyl-[acp] + NAD+ <=> trans-Tetradec-2-enoyl-[acp] + NADH + H+ (R04966, EC 1.3.1.9). Catalysed by enoyl-[acyl-carrier protein] reductase I: fabI. Alternatively: Tetradecanoyl-[acp] + NADP+ <=> trans-Tetradec-2-enoyl-[acp] + NADPH + H+ (R04967, EC 1.3.1.10). Catalysed by enoyl-[acyl-carrier protein] reductase I: fabI.
(25) Tetradecanoyl-[acp] + Malonyl-[acyl-carrier protein] => 3-Oxohexadecanoyl-[acp]. Tetradecanoyl-[acp] + Malonyl-[acyl-carrier protein] <=> 3-Oxohexadecanoyl-[acp] + CO2 + Acyl-carrier protein (R04968, EC 2.3.1.41). Catalysed by 3-oxoacyl-[acyl-carrier-protein] synthase I: fabB.
(26) 3-Oxohexadecanoyl-[acp] <=> (3R)-3-Hydroxypalmitoyl-[acyl-carrier protein]. (3R)-3-Hydroxypalmitoyl-[acyl-carrier protein] + NADP+ <=> 3-Oxohexadecanoyl-[acp] + NADPH + H+ (R04543, EC 1.1.1.100). Catalysed by 3-oxoacyl-[acyl-carrier protein] reductase: K6301_13040, K6301_18180, K6301_21740.
(27) (3R)-3-Hydroxypalmitoyl-[acyl-carrier protein] <=> trans-Hexadec-2-enoyl-[acp]. (3R)-3-Hydroxypalmitoyl-[acyl-carrier protein] <=> trans-Hexadec-2-enoyl-[acp] + H2O (R04544, EC 4.2.1.59). Catalysed by 3-hydroxyacyl-[acyl-carrier protein] dehydratase / trans-2-decenoyl-[acyl-carrier protein] isomerase: fabA.
(28) trans-Hexadec-2-enoyl-[acp] <=> Hexadecanoyl-[acp]. Hexadecanoyl-[acp] + NAD+ <=> trans-Hexadec-2-enoyl-[acp] + NADH + H+ (R04969, EC 1.3.1.9). Catalysed by enoyl-[acyl-carrier protein] reductase I: fabI. Alternatively: Hexadecanoyl-[acp] + NADP+ <=> trans-Hexadec-2-enoyl-[acp] + NADPH + H+ (R04970, EC 1.3.1.10). Catalysed by enoyl-[acyl-carrier protein] reductase I: fabI.

Further reactions
- Acetyl-CoA <=> Malonyl-CoA. ATP + Acetyl-CoA + HCO3- <=> ADP + Orthophosphate + Malonyl-CoA (R00742, EC 6.4.1.2). Catalysed by acetyl-CoA carboxylase carboxyl transferase subunit beta: accD (K6301_15055).
- Malonyl-CoA => Malonyl-[acyl-carrier protein]. Malonyl-CoA + Acyl-carrier protein <=> CoA + Malonyl-[acyl-carrier protein] (R01626, EC 2.3.1.39). Catalysed by [acyl-carrier-protein] S-malonyltransferase: fabD (K6301_04695).
- Acyl-[acyl-carrier protein] + Malonyl-[acyl-carrier protein] => 3-Oxoacyl-[acyl-carrier protein]. Acyl-[acyl-carrier protein] + Malonyl-[acyl-carrier protein] <=> 3-Oxoacyl-[acyl-carrier protein] + CO2 + Acyl-carrier protein (R02768, EC 2.3.1.41). Catalysed by 3-oxoacyl-[acyl-carrier-protein] synthase I: fabB.
- 3-Oxoacyl-[acyl-carrier protein] <=> (3R)-3-Hydroxyacyl-[acyl-carrier protein]. (3R)-3-Hydroxyacyl-[acyl-carrier protein] + NADP+ <=> 3-Oxoacyl-[acyl-carrier protein] + NADPH + H+ (R02767, EC 1.1.1.100). Catalysed by 3-oxoacyl-[acyl-carrier protein] reductase: K6301_13040, K6301_18180, K6301_21740.
- (3R)-3-Hydroxyacyl-[acyl-carrier protein] <=> trans-2,3-Dehydroacyl-[acyl-carrier protein]. (3R)-3-Hydroxyacyl-[acyl-carrier protein] <=> trans-2,3-Dehydroacyl-[acyl-carrier protein] + H2O (R10208, EC 4.2.1.59). Catalysed by 3-hydroxyacyl-[acyl-carrier protein] dehydratase / trans-2-decenoyl-[acyl-carrier protein] isomerase: fabA.
- trans-2,3-Dehydroacyl-[acyl-carrier protein] <=> Acyl-[acyl-carrier protein]. Acyl-[acyl-carrier protein] + NAD+ <=> trans-2,3-Dehydroacyl-[acyl-carrier protein] + NADH + H+ (R01403, EC 1.3.1.9). Catalysed by enoyl-[acyl-carrier protein] reductase I: fabI.
- trans-2,3-Dehydroacyl-[acyl-carrier protein] <=> Acyl-[acyl-carrier protein]. Acyl-[acyl-carrier protein] + NADP+ <=> trans-2,3-Dehydroacyl-[acyl-carrier protein] + NADPH + H+ (R01404, EC 1.3.1.10). Catalysed by enoyl-[acyl-carrier protein] reductase I: fabI.
- Hexadecanoyl-[acp] + Malonyl-[acyl-carrier protein] => 3-Oxostearoyl-[acp]. Hexadecanoyl-[acp] + Malonyl-[acyl-carrier protein] <=> 3-Oxostearoyl-[acp] + Acyl-carrier protein + CO2 (R07762, EC 2.3.1.41). Catalysed by 3-oxoacyl-[acyl-carrier-protein] synthase I: fabB.
- 3-Oxostearoyl-[acp] <=> (3R)-3-Hydroxyoctadecanoyl-[acyl-carrier protein]. 3-Oxostearoyl-[acp] + NADPH + H+ <=> (3R)-3-Hydroxyoctadecanoyl-[acyl-carrier protein] + NADP+ (R07763, EC 1.1.1.100). Catalysed by 3-oxoacyl-[acyl-carrier protein] reductase: K6301_13040, K6301_18180, K6301_21740.
- (2E)-Octadecenoyl-[acp] <=> Octadecanoyl-[acyl-carrier protein]. (2E)-Octadecenoyl-[acp] + NADH + H+ <=> Octadecanoyl-[acyl-carrier protein] + NAD+ (R07765, EC 1.3.1.9). Catalysed by enoyl-[acyl-carrier protein] reductase I: fabI.
- trans-Dec-2-enoyl-[acp] <=> cis-Dec-3-enoyl-[acp] (R07639, EC 5.3.3.14). Catalysed by 3-hydroxyacyl-[acyl-carrier protein] dehydratase / trans-2-decenoyl-[acyl-carrier protein] isomerase: fabA.

Modules complete in this genome
- Fatty acid biosynthesis, elongation (M00083)
